Aromatic Compound degradation in Enteractinococcus helveticum UASWS1574
Subsystem of EMBL GEMs Enteractinococcus helveticum UASWS1574, a genome-scale metabolic model of Enteractinococcus helveticum UASWS1574. It holds 4 reactions and 3 genes.
The model file names no subsystems; reactions are grouped by the subsystem or pathway that their identifiers have in BiGG, VMH, KEGG or MetaCyc, so a group may be only a fragment of its pathway.

reaction | equation | compartment | EC | gene rule | PMID
BZALDH: Benzyl alcohol dehydrogenase | NAD+ + Benzyl alcohol <-> H+ + NADH + Benzaldehyde | cytosol | 1.1.1.90 | WP_043058631.1 | -
BZDH: Benzaldehyde dehydrogenase | H2O + NAD+ + Benzaldehyde -> 2 H+ + NADH + Benzoate | cytosol | 1.2.1.29 | WP_082911858.1 | -
SUCBZT1: Succinyl:benzoate CoA transferase | 4 H+ + Succinyl-CoA + Benzoate <-> Succinate + Benzoyl-CoA | cytosol | - | WP_043057913.1 | -
SUCBZT2: Succinyl:4-hydroxybenzoate CoA transferase | 4-Hydroxybenzoate + Succinyl-CoA <-> Succinate + 4 hydroxybenoyl CoA | cytosol | - | WP_043057913.1 | -

Genes: WP_043058631.1, WP_082911858.1, WP_043057913.1